# Phytohormone action > jasmonic acid > biosynthesis > OPC-8:CoA oxidase (ACX1)

Organism: Setaria viridis
Source: MapMan bin assignment (PLAZA 5.0)

Genes assigned to this bin (2):
- LOC117852841 (peroxisomal acyl-coenzyme A oxidase 1)
- LOC117852551 (peroxisomal acyl-coenzyme A oxidase 1)

Identifier: 11.7.1.8
Parent bin: Phytohormone action > jasmonic acid > biosynthesis
